Clusters of the STRING functional association network
Organism: Bacteroides thetaiotaomicron VPI-5482

Glycolytic process, and Pentose phosphate pathway: pfp, BT_0346, BT_0347, BT_0373, pfkA1, gpmA1, BT_1106, fbp, BT_1548, tal, BT_1659, gpmA2, pgk, BT_1691, BT_1986, pfkA2, pgi, BT_2402, rbsK, rbsK-2, BT_2841, BT_3263, pfkA3, gpmI, tpiA, BT_3946, BT_4263, deoC, eno
Glycolytic process: BT_0347, pfkA1, gpmA1, BT_1106, fbp, tal, BT_1659, gpmA2, pgk, BT_1691, pfkA2, pgi, BT_2402, BT_2841, pfkA3, gpmI, tpiA, BT_4263, eno
Glycolytic process: gpmA1, BT_1106, gpmA2, pgk, BT_1691, BT_2402, BT_2841, gpmI, tpiA, BT_4263, eno
Glycolytic process: pgk, BT_1691, BT_2841, tpiA, BT_4263, eno
Phosphoglycerate mutase activity: gpmA1, BT_1106, gpmA2, BT_2402, gpmI
Monosaccharide binding, and Pentose shunt: BT_0347, tal, BT_1659, pfkA2, pgi, pfkA3
Ribokinase, and Deoxyribose-phosphate aldolase: BT_1548, rbsK, rbsK-2, BT_3263, deoC
Ribosome: rpsP, rplI, rpsR, rpsF, rplS, rplQ, rpsO, rplM, rpsI, rpsB, rpmA, rplU
Glutathione metabolism, and glucosamine-6-phosphate deaminase activity: BT_1219, pgl, zwf, BT_1222, BT_1223
N-acetylglucosamine metabolic process: BT_0258, BT_0675, BT_0676, NagB, BT_3588, nagB
Cytosolic small ribosomal subunit, and Small ribosomal subunit: rpsP, rpsO, rplM, rpsI, rpsB
Mixed, incl. Pentose and glucuronate interconversions, and LacI-type HTH domain: uxuA, BT_0130, BT_0146, BT_0486, BT_0487, BT_0488, BT_0489, BT_0792, xylA, XylE, uxaC, BT_0824, uxaB, uxuA-2, BT_1433, BT_1434, kduI1, BT_3232, BT_3233, BT_3613, BT_4105, kduI2, BT_4107, xylB
Pentose and glucuronate interconversions, and LacI-type HTH domain: uxuA, BT_0130, BT_0486, BT_0487, BT_0488, BT_0489, BT_0792, xylA, XylE, uxaC, BT_0824, uxaB, uxuA-2, BT_1433, BT_1434, BT_3613, xylB
Mixed, incl. LacI-type HTH domain, and Uronic acid metabolic process: uxuA, BT_0130, BT_0486, BT_0487, BT_0488, BT_0489, uxaC, BT_0824, uxaB, uxuA-2, BT_1433, BT_1434
Uronic acid metabolic process, and Alditol catabolic process: uxuA, BT_0130, uxaC, BT_0824, uxaB
Xylose metabolism, and Periplasmic binding protein-like domain: BT_0792, xylA, XylE, BT_3613, xylB
KduI/IolB family, and Organic hydroxy compound transport: kduI1, BT_3232, BT_3233, kduI2, BT_4107
Mixed, incl. Rhamnose metabolic process, and Ascorbate and aldarate metabolism: BT_0235, BT_1272, fucI, BT_1274, BT_1275, BT_1276, BT_1277, BT_2097, BT_2520, BT_2522, BT_2523, BT_2524, BT_2525, BT_3614, BT_3615, BT_3616, BT_3617, rhaB, rhaA, BT_3765, rhaD, BT_3767, rhaM, BT_4424
Mixed, incl. Rhamnose metabolic process, and Fucose catabolic process: BT_1272, fucI, BT_1274, BT_1275, BT_1276, BT_1277, rhaB, rhaA, BT_3765, rhaD, BT_3767, rhaM, BT_4424
Rhamnose metabolism: rhaB, rhaA, BT_3765, rhaD, rhaM
Rhamnose metabolic process, and Fucose catabolic process: fucI, BT_1274, BT_1275, BT_1276, BT_1277
Alpha-L-rhamnosidase, and Creatinase/Aminopeptidase P/Spt16, N-terminal: BT_2097, BT_2520, BT_2522, BT_2523, BT_2524
Mixed, incl. TAT protein transport complex, and Alanine metabolic process: BT_1554, BT_3840, BT_4100, BT_4101, tatA, tatC, BT_4104, BT_4258, BT_4259, BT_4261, BT_4262, mscL
TAT protein transport complex, and Alanine metabolic process: BT_1554, BT_4101, tatA, tatC, BT_4104
Mixed, incl. Peptidase M3A/M3B, and HslJ-like superfamily: BT_4258, BT_4259, BT_4261, BT_4262, mscL
Mixed, incl. Terpenoid backbone biosynthesis, and Deoxyribonuclease activity: ispE, BT_1015, BT_1403, dxr, BT_2056, BT_2057, BT_2058, ispH, BT_2188, BT_2380, ispG, BT_2881, BT_3261, uppS, BT_3879, BT_3880, BT_3881, rex, BT_3883, ispF, BT_3887, BT_3889, XseA, BT_3891, BT_3892, BT_3893, trmB, BT_3895, ispD-2, dxs
Terpenoid backbone biosynthesis, and Short-chain dehydrogenase/reductase SDR: ispE, BT_1015, BT_1403, dxr, BT_2056, BT_2057, BT_2058, ispH, BT_2188, BT_2380, ispG, BT_2881, BT_3261, uppS, BT_3879, BT_3880, BT_3881, rex, BT_3883, ispF, ispD-2, dxs
Terpenoid backbone biosynthesis, and Short-chain dehydrogenase/reductase SDR: ispE, BT_1015, BT_1403, dxr, BT_2056, BT_2057, BT_2058, ispH, BT_2188, BT_2380, ispG, BT_2881, BT_3261, uppS, ispF, ispD-2, dxs
Isopentenyl diphosphate metabolic process: ispE, ispH, ispG, BT_2881, ispF, ispD-2
Polyprenyl synthetase, and TatD related DNase: BT_2056, BT_2057, BT_2058, BT_3261, uppS
Mixed, incl. Phenol-containing compound metabolic process, and CoA-binding: BT_3879, BT_3880, BT_3881, rex, BT_3883
Mixed, incl. Exodeoxyribonuclease VII complex, and Subtilase family: BT_3889, XseA, BT_3891, BT_3892, BT_3893, trmB, BT_3895
Mixed, incl. Lipid degradation, and HIT domain: BT_0303, BT_1016, Maf, BT_1678, BT_1679, BT_1680, BT_1681, BT_2566, BT_2741, xerC, BT_2743, BT_2744
Mixed, incl. DNA integration, and Creatinase, N-terminal: BT_1681, BT_2741, xerC, BT_2743, BT_2744
Mixed, incl. Sulfur metabolism, and Horizontal gene transfer: BT_0078, BT_0406, BT_0407, BT_0408, BT_0409, cysQ, BT_0412, cysC, cysD, cysN, BT_0416, BT_0417, BT_0418, BT_0419, def, BT_2798, BT_2799, BT_2800, BT_3069, BT_3070, BT_3071, BT_3072, BT_3073, BT_3942, BT_3943, BT_3944, BT_3947, BT_3948
Mixed, incl. Sulfur metabolism, and RNA 5-end processing: cysQ, BT_0412, cysC, cysD, cysN, BT_0416, BT_0417, BT_0418, BT_0419, def, BT_3948
Sulfate assimilation, and DDH domain: cysQ, cysC, cysD, cysN, BT_3948
Mixed, incl. Horizontal gene transfer, and Thioesterase superfamily: BT_0078, BT_2798, BT_2799, BT_2800, BT_3069, BT_3070, BT_3071, BT_3072, BT_3073, BT_3942, BT_3943, BT_3944, BT_3947
Mixed, incl. Horizontal gene transfer, and Peptidase U32: BT_0078, BT_2800, BT_3069, BT_3070, BT_3071, BT_3072, BT_3073, BT_3947
Mixed, incl. Lipopolysaccharide biosynthesis, and ABC transporters: BT_0535, kdsB, BT_0769, BT_0770, BT_0834, BT_0838, BT_0839, BT_0871, BT_0873, BT_0874, mgsA, BT_1522, BT_1523, BT_1524, BT_1525, BT_1526, BT_1662, BT_1677, BT_1752, lpxK, BT_1975, BT_1976, BT_2046, BT_2142, mgsA-2, BT_2151, BT_2152, BT_2153, BT_2154, BT_2155, BT_2382, BT_2417, BT_2747, BT_2801, BT_3000, BT_3306, BT_3336, BT_3386, BT_3387, BT_3388, BT_3389, BT_3390, BT_3576, BT_3697, BT_3837, BT_3838, BT_3839, BT_3978, BT_4004, BT_4205, lpxC/fabZ, lpxD, BT_4321
